A KEGG organism pathway
Organism: Streptomyces formicae (Prokaryotes > Bacteria > Actinomycetota > Streptomyces)
Projected from a reference pathway through KEGG orthologs, so not all of it need apply to this organism.

Reaction sequence 1
Step 1: D-Fructose 6-phosphate <=> D-Mannose 6-phosphate. D-Mannose 6-phosphate <=> D-Fructose 6-phosphate (R00772, EC 5.3.1.8). Catalysed by mannose-6-phosphate isomerase: KY5_3190c.
Step 2: D-Mannose 6-phosphate <=> D-Mannose 1-phosphate (R01818, EC 5.4.2.8). Catalysed by phosphomannomutase: KY5_0013c, KY5_3193c, KY5_5049c, KY5_8150; mannose-1-phosphate guanylyltransferase / phosphomannomutase: KY5_1117c.
Step 3: D-Mannose 1-phosphate => GDP-mannose. GTP + D-Mannose 1-phosphate <=> Diphosphate + GDP-mannose (R00885, EC 2.7.7.13). Catalysed by mannose-1-phosphate guanylyltransferase: KY5_3204c; mannose-1-phosphate guanylyltransferase / phosphomannomutase: KY5_1117c.

Further reactions
* GDP-mannose => GDP-4-dehydro-6-deoxy-D-mannose. GDP-mannose <=> GDP-4-dehydro-6-deoxy-D-mannose + H2O (R00888, EC 4.2.1.47). Catalysed by GDPmannose 4,6-dehydratase: KY5_0007c, KY5_8156.
* D-Fructose => D-Fructose 6-phosphate. ATP + D-Fructose <=> ADP + D-Fructose 6-phosphate (R00760, EC 2.7.1.4). Catalysed by fructokinase: KY5_1884.
* D-Fructose 6-phosphate => D-Fructose 1,6-bisphosphate. ATP + D-Fructose 6-phosphate <=> ADP + D-Fructose 1,6-bisphosphate (R00756, EC 2.7.1.11). Catalysed by ATP-dependent phosphofructokinase / diphosphate-dependent phosphofructokinase: KY5_0348, KY5_2102c, KY5_5552.
* D-Fructose 1,6-bisphosphate => D-Fructose 6-phosphate. D-Fructose 1,6-bisphosphate + H2O <=> D-Fructose 6-phosphate + Orthophosphate (R00762, EC 3.1.3.11). Catalysed by fructose-1,6-bisphosphatase II: KY5_5173c.
* D-Fructose 6-phosphate <=> D-Fructose 1,6-bisphosphate. Diphosphate + D-Fructose 6-phosphate <=> Orthophosphate + D-Fructose 1,6-bisphosphate (R00764, EC 2.7.1.90). Catalysed by ATP-dependent phosphofructokinase / diphosphate-dependent phosphofructokinase: KY5_0348, KY5_2102c, KY5_5552.
* D-Fructose 1,6-bisphosphate <=> D-Glyceraldehyde 3-phosphate. D-Fructose 1,6-bisphosphate <=> Glycerone phosphate + D-Glyceraldehyde 3-phosphate (R01068, EC 4.1.2.13). Catalysed by fructose-bisphosphate aldolase, class II: KY5_0987, KY5_4254.
* D-Glyceraldehyde 3-phosphate <=> Glycerone phosphate (R01015, EC 5.3.1.1). Catalysed by triosephosphate isomerase (TIM): KY5_1869c.
* D-Fructose 1-phosphate <=> Glycerone phosphate + D-Glyceraldehyde (R02568, EC 4.1.2.13). Catalysed by fructose-bisphosphate aldolase, class II: KY5_0987, KY5_4254.
* D-Fructose 1-phosphate => D-Fructose 1,6-bisphosphate. ATP + D-Fructose 1-phosphate <=> ADP + D-Fructose 1,6-bisphosphate (R13203, EC 2.7.1.56). Catalysed by 1-phosphofructokinase: KY5_3405c.
* D-Fructose => D-Fructose 1-phosphate. Protein N(pi)-phospho-L-histidine + D-Fructose <=> Protein histidine + D-Fructose 1-phosphate (R03232, EC 2.7.1.202). Catalysed by fructose PTS system EIIBC or EIIC component: KY5_3404c.
* D-Mannose => D-Mannose 6-phosphate. Protein N(pi)-phospho-L-histidine + D-Mannose <=> Protein histidine + D-Mannose 6-phosphate (R02630, EC 2.7.1.191). Catalysed by mannose PTS system EIIBCA component: KY5_3188.
* GDP-mannose => GDP-D-mannuronate. GDP-mannose + H2O + 2 NAD+ <=> GDP-D-mannuronate + 2 NADH + 2 H+ (R00880, EC 1.1.1.132). Catalysed by GDP-mannose 6-dehydrogenase: KY5_0166c.
* D-Sorbitol <=> D-Fructose. D-Sorbitol + NAD+ <=> D-Fructose + NADH + H+ (R00875, EC 1.1.1.14). Catalysed by L-iditol 2-dehydrogenase: KY5_6962.
* alpha-D-Glucose <=> D-Fructose (R00878, EC 5.3.1.5). Catalysed by xylose isomerase: KY5_0554c.
* L-Fuculose 1-phosphate => (S)-Lactaldehyde + Glycerone phosphate. L-Fuculose 1-phosphate <=> Glycerone phosphate + (S)-Lactaldehyde (R02262, EC 4.1.2.17). Catalysed by L-fuculose-phosphate aldolase: KY5_1763c.
* D-Allose 6-phosphate <=> D-Allulose 6-phosphate (R09030, EC 5.3.1.6). Catalysed by ribose 5-phosphate isomerase B: KY5_2756c.
* L-Fucose => L-Fucono-1,5-lactone. L-Fucose + NAD+ <=> L-Fucono-1,5-lactone + NADH + H+ (R08926, EC 1.1.1.122). Catalysed by D-threo-aldose 1-dehydrogenase: KY5_0078, KY5_7394, KY5_7587.
* L-Fucono-1,5-lactone => L-Fuconate. L-Fucono-1,5-lactone + H2O <=> L-Fuconate (R10689, EC 3.1.1.120). Catalysed by L-fucono-1,5-lactonase: KY5_7396.
* L-Fuconate => 2-Dehydro-3-deoxy-L-fuconate. L-Fuconate <=> 2-Dehydro-3-deoxy-L-fuconate + H2O (R03688, EC 4.2.1.68). Catalysed by L-fuconate dehydratase: KY5_7392.
* D-Mannitol 1-phosphate <=> Mannitol. D-Mannitol 1-phosphate + H2O <=> Mannitol + Orthophosphate (R02167, EC 3.1.3.22). Catalysed by mannitol-1-/sugar-/sorbitol-6-phosphatase: KY5_1347c, KY5_2413c.

Compounds on the reference map, across all species
D-Fructose 6-phosphate; D-Fructose; GDP-mannose; Glycerone phosphate; D-Glyceraldehyde 3-phosphate; D-Mannose; (S)-Lactate; L-Sorbose; alpha-D-Glucose; D-Mannose 6-phosphate; GDP-L-fucose; D-Fructose 1,6-bisphosphate; Mannitol; (S)-Lactaldehyde; Mannan; L-Rhamnose; D-Glyceraldehyde; D-Mannose 1-phosphate; D-Mannitol 1-phosphate; beta-D-Fructose 2,6-bisphosphate; D-Sorbitol; L-Rhamnulose; GDP-D-mannuronate; L-Fucose; D-Fructose 1-phosphate; Sorbitol 6-phosphate; L-Fuculose 1-phosphate; L-Rhamnulose 1-phosphate; GDP-4-dehydro-6-deoxy-D-mannose; Fructan; D-Allose; L-Fuconate; L-Fuculose; (Alginate)n; L-Rhamnonate; L-Rhamnofuranose; 1,4-beta-D-Mannan; Sorbose 1-phosphate; D-Allose 6-phosphate; GDP-6-deoxy-D-talose; L-Fucose 1-phosphate; L-Rhamnono-1,4-lactone; GDP-6-deoxy-D-mannose; beta-D-Fructose 2-phosphate; 2-Dehydro-3-deoxy-L-fuconate; 2-Dehydro-3-deoxy-L-rhamnonate; (beta-D-Mannuronate)n; Oligouronide with 4-deoxy-alpha-L-erythro-hex-4-enopyranuronosyl group; ADP-mannose; 2-(alpha-D-Mannosyl)-3-phosphoglycerate; 2-O-(alpha-D-Mannosyl)-D-glycerate; L-Fucono-1,5-lactone; D-Allulose 6-phosphate; 2,4-Diketo-3-deoxy-L-fuconate; beta-L-Fucopyranose

Name of this pathway: Fructose and mannose metabolism - Streptomyces formicae
KEGG pathway sfk00051
Class: Metabolism > Carbohydrate metabolism

Modules complete in this genome
* GDP-Man biosynthesis, Fru-6P => GDP-Man (M01000)

Related pathways
* Glycolysis / Gluconeogenesis; Galactose metabolism; Ascorbate and aldarate metabolism; Amino sugar and nucleotide sugar metabolism; Pyruvate metabolism
